Folate metabolism in Jonquetella anthropi DSM 22815
Subsystem of AGORA2 Jonquetella anthropi DSM 22815, a genome-scale metabolic model of Jonquetella anthropi DSM 22815, version 2.01. It holds 12 reactions and 8 genes.
Reactions are grouped by the subsystem they have in other AGORA2 strains.

1. 4-amino-4-deoxychorismate synthase (ADCS), EC 2.6.1.85
   chorismate + L-glutamine => 4-amino-4-deoxychorismate + L-glutamate  (cytoplasm)
   Genes: JONANDRAFT_RS01660
   MetaNetX MNXR30623

2. dihydrofolate synthase (DHFS), EC 6.3.2.12
   ATP + Dihydropteroate + L-glutamate => ADP + 7,8-Dihydrofolate + H+ + phosphate  (cytoplasm)
   Genes: JONANDRAFT_RS03385 and JONANDRAFT_RS03385
   MetaNetX MNXR32670

3. Folylpolyglutamate Synthetase (10Fthf) (FPGS7), EC 6.3.2.17
   10-Formyltetrahydrofolate + ATP + 4 L-glutamate => 10-formyltetrahydrofolate-[Glu](5) + ADP + 3 H2O + H+ + phosphate  (cytoplasm)
   Genes: JONANDRAFT_RS03385 and JONANDRAFT_RS03385
   MetaNetX MNXR81305

4. TetrahydrofolateL-glutamate gamma-ligase (ADP-forming) (FPGS_tm), EC 6.3.2.17
   ATP + L-glutamate + 5,6,7,8-Tetrahydrofolate => ADP + H+ + phosphate + Tetrahydrofolyl-[Glu](2)  (cytoplasm)
   Genes: JONANDRAFT_RS03385 and JONANDRAFT_RS03385
   MetaNetX MNXR82872

5. Glutamate formiminotransferase (EC 2.1.2.5) @ Glutamate formyltransferase (GLUFORT)
   5-Formiminotetrahydrofolate + L-glutamate <=> N-Formimidoyl-L-glutamate + H+ + 5,6,7,8-Tetrahydrofolate  (cytoplasm)
   Genes: JONANDRAFT_RS03890
   MetaNetX MNXR32839

6. Formate-Tetrahydrofolate Ligase (FTHFL), EC 6.3.2.17
   ATP + Formate + 5,6,7,8-Tetrahydrofolate => 10-Formyltetrahydrofolate + ADP + phosphate  (cytoplasm)
   Genes: JONANDRAFT_RS07470
   MetaNetX MNXR2319

7. Methenyltetrahydrofolate Cyclohydrolase (MTHFC), EC 3.5.4.9
   H2O + 5,10-Methenyltetrahydrofolate <=> 10-Formyltetrahydrofolate + H+  (cytoplasm)
   Genes: JONANDRAFT_RS07470 or (JONANDRAFT_RS05720 and JONANDRAFT_RS05720)
   Rhea 23703; KEGG R01655; MetaNetX MNXR101748

8. alkaline phosphatase (Dihydroneopterin) (AKP1), EC 3.1.3.1
   7,8-dihydroneopterin 3-triphosphate(4-) + 3 H2O => Dihydroneopterin + 2 H+ + 3 phosphate  (cytoplasm)
   Genes: JONANDRAFT_RS01790
   MetaNetX MNXR603

9. tetrahydrofolate NADP oxidoreductase, reversed (FOLRrev), EC 1.5.1.3
   Folate + H+ + 2 NADPH => 2 NADP+ + 5,6,7,8-Tetrahydrofolate  (cytoplasm)
   MetaNetX MNXR14707

10. Formiminotetrahydrofolate Cyclodeaminase (Ec 4.3.1.4) (FORTHFC), EC 3.2.1.18
   5-Formiminotetrahydrofolate + 2 H+ <=> 5,10-Methenyltetrahydrofolate + Ammonium  (cytoplasm)
   Genes: JONANDRAFT_RS03900 or JONANDRAFT_RS02170
   MetaNetX MNXR82885

11. Methylenetetrahydrofolate Dehydrogenase (NADP) (MTHFD), EC 1.5.1.5
   5,10-Methylenetetrahydrofolate + NADP+ <=> 5,10-Methenyltetrahydrofolate + NADPH  (cytoplasm)
   Genes: JONANDRAFT_RS05720 and JONANDRAFT_RS05720
   Rhea 22815; KEGG R01220; MetaNetX MNXR101749

12. methylenetetrahydrofolate reductase NADPH2 (METFR), EC 1.5.1.20
   5-Methyltetrahydrofolate + NADP+ <=> 2 H+ + 5,10-Methylenetetrahydrofolate + NADPH  (cytoplasm)
   MetaNetX MNXR3645

Genes: JONANDRAFT_RS01660, JONANDRAFT_RS01790, JONANDRAFT_RS03385, JONANDRAFT_RS03900, JONANDRAFT_RS02170, JONANDRAFT_RS07470, JONANDRAFT_RS03890, JONANDRAFT_RS05720